One subsystem of Gut microbiome atlas model msp_1249, a genome-scale metabolic model of unclassified Prevotella (metagenomic species pangenome msp_1249): 18 reactions.
The model file names no subsystems; reactions are grouped by the subsystem or pathway that their identifiers have in BiGG, VMH, KEGG or MetaCyc, so a group may be only a fragment of its pathway.

1. 2,5-dioxopentanoate:NADP+ 5-oxidoreductase, EC 1.2.1.26
   H2O + NADP + 2,5-Dioxopentanoate -> NADPH + 2-Oxoglutarate + 2 H+  (cytosol)

2. UDPglucose:NAD+ oxidoreductase, EC 1.1.1.22
   H2O + 2 NAD + UDP-glucose -> 2 NADH + 3 H+ + UDPglucuronate  (cytosol)

3. D-xylose:NAD+ 1-oxidoreductase, EC 1.1.1.175, 1.1.1.121
   NAD + Xylose <-> NADH + H+ + D-Xylonolactone  (cytosol)

4. D-xylose:NADP+ 1-oxidoreductase, EC 1.1.1.179
   NADP + Xylose <-> NADPH + H+ + D-Xylonolactone  (cytosol)

5. D-Xylose ketol-isomerase, EC 5.3.1.5
   Xylose <-> D-Lyxulose  (cytosol)

6. ATP:D-xylulose 5-phosphotransferase, EC 2.7.1.17
   ATP + D-Lyxulose -> ADP + D-Xylulose5-phosphate  (cytosol)

7. L-ribulose-5-phosphate 4-epimerase, EC 5.1.3.4
   L-ribulose-5-phosphate <-> D-Xylulose5-phosphate  (cytosol)

8. Xylitol:NAD+ 2-oxidoreductase (D-xylulose-forming), EC 1.1.1.9
   NADH + H+ + D-Lyxulose -> NAD + Xylitol  (cytosol)

9. ATP:D-ribulose 5-phosphotransferase, EC 2.7.1.16, 2.7.1.47
   ATP + D-Ribulose -> ADP + D-Ribulose5-phosphate  (cytosol)

10. D-Altronate hydro-lyase, EC 4.2.1.7
   D-Altronate -> H2O + 2-keto-3-deoxygluconate  (cytosol)

11. L-Arabinose ketol-isomerase, EC 5.3.1.4
   L-Arabinose <-> L-Ribulose  (cytosol)

12. ATP:L-ribulose 5-phosphotransferase, EC 2.7.1.16
   ATP + L-Ribulose -> ADP + L-ribulose-5-phosphate  (cytosol)

13. D-Altronate:NAD+ 3-oxidoreductase, EC 1.1.1.58
   NAD + D-Altronate <-> NADH + H+ + D-Tagaturonate  (cytosol)

14. D-Galacturonate ketol-isomerase, EC 5.3.1.12
   D-Galacturonate <-> D-Tagaturonate  (cytosol)

15. D-mannonate hydro-lyase, EC 4.2.1.8
   D-Mannonate -> H2O + 2-keto-3-deoxygluconate  (cytosol)

16. rxn05122, EC 3.2.1.67
   H2O + Digalacturonate -> 2 D-Galacturonate  (cytosol)

17. beta-D-Glucuronoside glucuronosohydrolase, EC 3.2.1.31
   H2O + Glucuronide -> Alcohol + Glucuronate  (cytosol)

18. D-Glucuronate ketol-isomerase, EC 5.3.1.12
   Glucuronate <-> D-Fructuronate  (cytosol)

Subsystem: Pentose and glucuronate interconversions